S1P receptor signal transduction
Pan troglodytes pathway, WikiPathways WP26
This pathway was inferred from Homo sapiens pathway WP26.gpml (WP26_r137588) with a 96.0% conversion rate.
Classified as: sphingosine 1-phosphate signaling pathway; G protein mediated signaling pathway; signaling pathway

Metabolism of sphingomyelin by the sphingomyelinase, ceramidase (Cer'ase) and the sphingosine kinase (SK) enzymes results in formation of S1P and receptor activation. Autocrine and paracrine modes of receptor activation have been implied but have yet to be rigorously proven. Critical signaling molecules, such as phospholipase C (PLC), ERK, PI3K, and Akt are activated. Active Akt binds to the receptor and phosphorylates the third intracellular loop, which is essential for Rac activation.  Representation of Figure  2. from T. Hla, et al. 2001, Science, 294, pg. 1877.

Proteins on this pathway have targeted assays available via the CPTAC Assay Portal

Interactions (the order is not curated; it follows the arrows of the diagram):
1. (SMPD2, ASAH1, SPHK2, SPHK1) leads to S1PR1
2. S1PR1 leads to RACGAP1 (dashed line)
3. S1PR1 leads to (GNAI3, GNAI2, GNAI1)
4. (GNAI3, GNAI2, GNAI1) leads to (PLCB2, PLCB1, PLCB3)
5. (GNAI3, GNAI2, GNAI1) leads to PIK3C2B
6. (GNAI3, GNAI2, GNAI1) leads to (MAPK1, MAPK7, MAPK3, MAPK6, MAPK4, MAPK12)
7. PIK3C2B leads to (AKT1, AKT3, AKT2)
8. (AKT1, AKT3, AKT2) leads to S1PR1

Also drawn, without a connecting line: (EDG8, EDG5 (S1PR2), S1PR3)

Genes and proteins (24): PLCB2, MAPK1, GNAI3, SMPD2, ASAH1, SPHK2, AKT1, MAPK7, MAPK3, S1PR2, SPHK1, S1PR1, GNAI2, MAPK6, PIK3C2B, PLCB1, RACGAP1, MAPK4, PLCB3, S1PR3, GNAI1, MAPK12, AKT3, AKT2

Diagram labels: GPCRs similar to S1P
References:
- Hla T et al. (2001) Lysophospholipids--receptor revelations. Science. PMID 11729304